A KEGG organism pathway
Organism: Synechocystis sp. PCC 6803 (Prokaryotes > Bacteria > Cyanobacteriota > Synechocystis)
Genes are placed on KEGG's reference pathway by orthology. The organism may not use every step.

## Genes
* sll1775: hypothetical protein [K17108; EC 3.2.1.45]
* slr0813: ceramide glucosyltransferase [K00720; EC 2.4.1.80]

The pathway described above: Cornified envelope formation - Synechocystis sp. PCC 6803
KEGG pathway syn04382
Class: Organismal Systems > Development and regeneration
